D-alanine biosynthesis in Streptomyces curacoi

Class: Amino-acid biosynthesis. Proteins placed by automatic annotation (unreviewed entries).

Sub-pathway: D-alanine from L-alanine
Step 1 of 1: alanine racemase (EC 5.1.1.1). Genes: AQI70_18860 (A0A117P8C4)
  L-alanine = D-alanine [RHEA:20249]
